Organism: Mus musculus (translated from human by orthology)
Evidence: text mining, prediction, high-throughput screens or automatic expansion of pathway diagrams; not curated as such by hand

Text-mined or predicted regulation:
- Fos (Protein c-Fos) induces transcription of [this gene product] [GEREDB, PAZAR, DoRothEA confidence D; PMID 10828073, 11027208]
- Stat5b (Signal transducer and activator of transcription 5B) induces transcription of [this gene product] [ExTRI; PMID 20702579, 8636096]
- Cebpb (CCAAT/enhancer-binding protein beta) induces transcription of [this gene product] [GEREDB; PMID 10594926]
- Cebpg (CCAAT/enhancer-binding protein gamma) induces transcription of [this gene product] [ExTRI; PMID 8611141]
- Nr4a1 (Nuclear receptor subfamily 4 group A member 1) induces transcription of [this gene product] [ExTRI; PMID 18248459]
- Sp1 induces transcription of [this gene product] [ExTRI, RegNetwork, TRED, DoRothEA confidence D; PMID 22246292]
- Stat1 induces transcription of [this gene product] [ORegAnno, PAZAR, DoRothEA confidence D; PMID 9461605]
- Zbtb7b (Zinc finger and BTB domain-containing protein 7B) induces transcription of [this gene product] [ExTRI; PMID 22246292]
- Transcription factors without a cited paper, each regulates transcription of [this gene product]: Cebpa, Esr1, Foxa1, Gata3, Tfap2c [PAZAR, DoRothEA confidence D]; Crem [TRRUST, DoRothEA confidence D]; Ctcf, Ep300, Gata2, Hdac2, Tal1 [ENCODE-distal]
- Transcription factors without a cited paper, each induces transcription of [this gene product]: Nfic [TRRUST, DoRothEA confidence D]

Target: Serpina3k
Identifier: A0A0R4J0I1